419474.10 (emmamglass/ProbioticsAndWomensHealth): Reactions with no subsystem
Organism: Brucella haematophila
121 reactions and 228 genes.
The model names genes by KEGG entries, such as afl:Aflv_0274. These are probably homologs, not this organism's own genes.

- O2 + 2 Menaquinol <-> 2 mql7 + 2 H2O in the cytosol. menaquinol:O2 oxidoreductase (H+-transporting) (EC 1.10.3.12), encoded by afl:Aflv_0274 or aac:Aaci_0661 or grc:GI584_17615 or pms:KNP414_07180 or anm:GFC28_2744 or anx:ACH33_00660 or saca:FFV09_07210 or bagr:BA6348_22850.
- Monocarboxylic acid amide + H2O <-> Carboxylic acid + NH3 in the cytosol. Monocarboxylic acid amide amidohydrolase (EC 3.5.1.4), encoded by och:CES85_3506 or lagg:B0E33_10030 or mvq:MYVA_1393 or vei:Veis_0353 or oan:Oant_4246 or oan:Oant_3309.
- 2-Glyceride + H2O <-> Carboxylic acid + H+ + Glycerol in the cytosol. 2-Acylglycerol Acylhydrolase (EC 3.1.1.23), encoded by hch:HCH_00360.
- 2 Phosphatidylglycerol dioctadecanoyl <-> cardiolipin tetraoctadecanoyl + Glycerol in the cytosol. cardiolipin synthase (periplasmic, n-C18:0), no gene assigned.
- cardiolipin tetraoctadecanoyl + H2O <-> 1,2-dioctadecanoyl-sn-glycerol 3-phosphate + Phosphatidylglycerol dioctadecanoyl in the cytosol. cardiolipin hydrolase (periplasm, n-C18:0), no gene assigned.
- 1,2-dioctadecanoyl-sn-glycerol 3-phosphate + H2O <-> ocdca + 1-octadecanoyl-sn-glycerol 3-phosphate + 2 H+ in the cytosol. Phospholipase A2 (phosphatidate, n-C18:0) (periplasm) (EC 3.1.1.4), no gene assigned.
- 8 H2O + ATP + 8 NAD + 9 CoA + ocdca + 8 Ubiquinone-8 <-> 8 NADH + PPi + AMP + 9 Acetyl-CoA + 9 H+ + 8 Ubiquinol-8 in the cytosol. Fatty acid oxidation (octadecanoate:ubiquinone), no gene assigned.
- L-2-Amino-4-(hydroxymethylphosphinyl)butanoate + Acetyl-CoA <-> N-Acetylphinothricin + CoA + H+ in the cytosol. acetyl-CoA:phosphinothricin N-acetyltransferase (EC 2.3.1.183), encoded by ag:CAA35093 or mmw:Mmwyl1_0488.
- Carboxybiotin-carboxyl-carrier protein + Acetyl-CoA <-> Holo-[carboxylase] + Malonyl-CoA in the cytosol. Acetyl-Coa Carboxylase (Biotin-Dependent) (EC 6.4.1.2), encoded by bme:BMEI2020 or och:CES85_2542.
- ATP + H2CO3 + Holo-[carboxylase] <-> ADP + Phosphate + H+ + Carboxybiotin-carboxyl-carrier protein in the cytosol. biotin carboxylase (EC 6.3.4.14), encoded by och:CES85_0977.
- 6 H2O + ATP + 6 NAD + 7 CoA + Myristic acid + 6 Ubiquinone-8 <-> 6 Ubiquinol-8 + 6 NADH + PPi + AMP + 7 Acetyl-CoA + 7 H+ in the cytosol. Fatty acid oxidation (tetradecanoate:ubiquinone), no gene assigned.
- 0.005 BIOT + 0.005 PAN + 0.005 Pyridoxol + 0.005 Folate + 0.005 Nicotinamide + 0.005 ABEE + 0.005 Riboflavin + 0.005 Thiamin + 0.005 Co2+ + 0.005 Mn2+ + 0.005 Mg + 0.005 Na+ + 0.005 Ca2+ + 0.005 Fe2+ + 0.005 K+ + 0.005 Cl- + 0.005 Acetyl-CoA + 0.0005 CoA + 0.0005 FAD + 0.005 NAD + 0.005 NADH + 0.005 NADP + 0.005 NADPH + 0.005 ATP + 0.005 ADP + 0.5 Phosphate + 0.005 PPi + 0.005 GTP + 0.005 GDP -> Cofactor Pool in the cytosol. Cofactor Pool, no gene assigned.
- 0.4 Protein biosynthesis + 0.15 RNA transcription + 0.05 DNA replication + 0.05 Lipid + 0.2 Cell Wall polymer + 0.2 Cofactor Pool + 20 H2O + 20 ATP -> Biomass + 20 ADP + 20 Phosphate in the cytosol. Biomass Reaction, no gene assigned.
- 7 H2O + ATP + 7 NAD + 8 CoA + Palmitate + 7 Ubiquinone-8 <-> 7 NADH + PPi + AMP + 8 Acetyl-CoA + 8 H+ + 7 Ubiquinol-8 in the cytosol. Fatty acid oxidation (hexadecanoate:ubiquinone), no gene assigned.
- 8 NADH + PPi + AMP + 9 Acetyl-CoA + 9 H+ + 8 FADH2 -> 8 H2O + ATP + 8 NAD + 9 CoA + 8 FAD + ocdca in the cytosol. Fatty acid oxidation (octadecanoate), no gene assigned.
- H2O + 1-octadecanoyl-sn-glycerol 3-phosphate <-> H+ + Glycerol-3-phosphate + ocdca in the cytosol. Lysophospholipase L1 (2-acylglycerophosphotidate, n-C18:0) (periplasm) (EC 3.1.1.5), no gene assigned.
- CDP-1,2-ditetradecanoylglycerol + Glycerol-3-phosphate <-> Phosphatidylglycerophosphate ditetradecanoyl + CMP in the cytosol. Phosphatidylglycerol synthase (n-C14:0) (EC 2.7.8.5), no gene assigned.
- 0.005 Phosphatidylglycerophosphate ditetradecanoyl + 0.005 Phosphatidylglycerophosphate dihexadecanoyl + 0.005 Phosphatidylglycerol dioctadecanoyl + 0.005 Diglucosyl-1,2 dipalmitoylglycerol + 0.005 Diglucosyl-1,2 dimyristoylglycerol + 0.005 Monoglucosyl-1,2 dipalmitoylglycerol + 0.005 Monoglucosyl-1,2 dimyristoylglycerol -> Lipid in the cytosol. Lipid composition, no gene assigned.
- H2O + 2-tetradecanoyl-sn-glycerol 3-phosphate <-> 2 H+ + Glycerol-3-phosphate + Myristic acid in the cytosol. Lysophospholipase L2 (2-acylglycerophosphotidate, n-C14:0) (EC 3.1.1.5), no gene assigned.
- CDP-1,2-dihexadecanoylglycerol + Glycerol-3-phosphate <-> Phosphatidylglycerophosphate dihexadecanoyl + CMP in the cytosol. Phosphatidylglycerol synthase (n-C16:0) (EC 2.7.8.5), no gene assigned.
- H2O + 2-hexadecanoyl-sn-glycerol 3-phosphate <-> 2 H+ + Glycerol-3-phosphate + Palmitate in the cytosol. Lysophospholipase L2 (2-acylglycerophosphotidate, n-C16:0) (EC 3.1.1.5), no gene assigned.
- 1,2-dihexadecanoyl-sn-glycerol 3-phosphate + H2O <-> 2-hexadecanoyl-sn-glycerol 3-phosphate + H+ + Palmitate in the cytosol. Phospholipase A1 (phosphatidate, n-C16:0) (periplasm) (EC 3.1.1.32), no gene assigned.
- 1,2-ditetradecanoyl-sn-glycerol 3-phosphate + H2O <-> Myristic acid + 2-tetradecanoyl-sn-glycerol 3-phosphate + H+ in the cytosol. Phospholipase A1 (phosphatidate, n-C14:0) (periplasm) (EC 3.1.1.32), no gene assigned.
- 2 GTP <-> cdiGMP + 2 PPi + 2 H+ in the cytosol. Pled (EC 2.7.7.65), encoded by din:Selin_2550 or mum:FCL38_02605 or sulf:CAP31_05005 or oan:Oant_3677 or sfu:Sfum_0719 or samy:DB32_003169 or pdx:Psed_6431 or let:O77CONTIG1_02392 or mme:Marme_1643 or nmu:Nmul_A1501 or pseg:D3H65_14115 or dto:TOL2_C38020 or dcb:C3Y92_03050 or syz:MYO_12290 or mamo:A6B35_20645 or gba:J421_2715 or mop:Mesop_3622 or tmb:Thimo_0625 or sua:Saut_1873 or oan:Oant_3654 or ank:AnaeK_3557 or aoz:HUE56_18840 or mbu:Mbur_1899 or mnr:ACZ75_01145 or magn:WV31_00700 or pmob:HG718_05420 or ahu:A6A40_04110 or smiz:4412673_01428 or mtea:DK419_19310 or mhey:H2LOC_006745 or pseg:D3H65_12040 or mmh:Mmah_1021 or rcp:RCAP_rcc02634 or pgo:FSB84_16470 or mya:MORIYA_1517 or ark:D6B99_09295 or mpy:Mpsy_1340.
- H2O + cdiGMP <-> 5'-Phosphoguanylyl(3'->5')guanosine + H+ in the cytosol. Phosphodiesterase (Misleading) (EC 3.1.4.52), encoded by boj:CBF45_09190 or lew:DAI21_21145.
- Vitamin K + NADH + H+ <-> Reduced Vitamin K + NAD in the cytosol. NADH:(quinone-acceptor) oxidoreductase (EC 1.6.5.2), encoded by azt:TSH58p_27340 or pact:CA264_10595 or dbr:Deba_0532 or esj:SJ05684_b55300 or rsp:RSP_3025 or dat:HRM2_16600 or bmr:BMI_I1053.
- H2S + 3 H2O + NADP <-> Sulfite + NADPH + 5 H+ in the cytosol. Hydrogen Sulfide Nadp Oxidoreductase, encoded by oan:Oant_0190 or rpc:RPC_0660 or mtun:MTUNDRAET4_0241.2 or shz:shn_31710 or pspu:NA29_13740.
- H2S2O3 + O-Acetyl-L-serine + trdrd <-> trdox + Acetate + H+ + Sulfite + L-Cysteine in the cytosol. O3-Acetyl-L-serine acetate-lyase (adding hydrogen sulfide) (EC 2.5.1.47, 2.5.1.49), encoded by pfla:Pflav_073950 or ops:A8A54_16710 or oah:DR92_1945 or rpm:RSPPHO_02409 or oan:Oant_2140 or thap:FNC98_15825.
- Citrate <-> Acetate + Oxaloacetate in the cytosol. Citrate Oxaloacetate-Lyase (Forming Acetate From The Pro-S Carboxymethyl Group Of Citrate) (EC 4.1.3.6), encoded by paru:CYR75_12715 or oan:Oant_3299 or tpro:Ga0080559_TMP4185.
- L-Cysteine + O-Succinyl-L-homoserine -> Succinate + H+ + Cystathionine in the cytosol. O-Succinylhomoserine (Thiol)-Lyase (EC 2.5.1.48), encoded by ret:RHE_PE00244.
- 0.5 L-Alanine + 0.25 L-Arginine + 0.5 L-Asparagine + 0.5 L-Aspartate + 0.05 L-Cysteine + 0.25 L-Glutamine + 0.5 L-Glutamate + 0.5 Glycine + 0.05 L-Histidine + 0.5 L-Isoleucine + 0.5 L-Leucine + 0.5 L-Lysine + 0.25 L-Methionine + 0.5 L-Phenylalanine + 0.25 L-Proline + 0.5 L-Serine + 0.5 L-Threonine + 0.05 L-Tryptophan + 0.25 L-Tyrosine + 0.5 L-Valine + H2O + 20 ATP -> Protein biosynthesis + 20 ADP + 20 Phosphate in the cytosol. Protein biosynthesis, no gene assigned.
- Methanol + H2O2 -> Formaldehyde + 2 H2O in the cytosol. Methanol Hydrogen Peroxide Oxidoreductase (EC 1.11.1.21, 1.11.1.6, 1.11.1.7), encoded by rsa:RSal33209_0845 or oah:DR92_4484 or oan:Oant_4790 or ead:OV14_b0543.
- UDP-glucose + H2O + NAD -> UDPglucuronate + NADH + 4 H+ in the cytosol. Udp Glucose Nad 6 Oxidoreductase, encoded by ops:A8A54_06840 or oan:Oant_4414.
- N-Acetyl-beta-D-galactosaminyl-(1->4)-beta-D- glucuronosylproteoglycan + UDPglucuronate <-> beta-D-Glucuronosyl-(1->3)-N-acetyl-beta-D-galactosaminyl-(1->4)- beta-D-glucuronosylproteoglycan + UDP in the cytosol. Alpha-D-Glucuronate:N-Acetyl-Beta-D-Galactosaminyl-(1->4)-Beta-D-Glucuronosyl-Proteoglycan 3-Beta-Glucuronosyltransferase (EC 2.4.1.226), encoded by this:HZT40_01845 or pmu:PM0775.
- Cyanoglycoside + H2O <-> Cyanohydrin + D-Glucose in the cytosol. Cyanoglycoside glucohydrolase (EC 3.2.1.21), encoded by noa:BKM31_32915 or lxy:O159_27230 or now:GBF35_11770 or bcn:Bcen_5207.
- ATP + D-Fructose <-> ADP + H+ + D-fructose-6-phosphate in the cytosol. Fructokinase (EC 2.7.1.1, 2.7.1.4), encoded by bme:BMEI1779 or oan:Oant_0129.
- 2-Propyn-1-al + H2O + NAD <-> Propynoate + NADH + 2 H+ in the cytosol. 2-Propyn-1-al:NAD+ oxidoreductase (EC 1.2.1.3), encoded by bxe:Bxe_A0172 or oan:Oant_3782 or ctt:CtCNB1_3907 or oan:Oant_1459 or tpro:Ga0080559_TMP4188 or oan:Oant_1286.
- Plastoquinol-9 + 2 Oxidized plastocyanin <-> Plastoquinone A + 2 Reduced plastocyanin + 2 H+ in the cytosol. Plastoquinol:oxidized-plastocyanin oxidoreductase (EC 1.10.9.1), encoded by pmm:PMM0462.
- Plastoquinol-1 + 2 Oxidized plastocyanin <-> Plastoquinone-1 + 2 H+ + 2 Reduced plastocyanin in the cytosol. Plastoquinol:oxidized-plastocyanin oxidoreductase (EC 1.10.9.1), encoded by pmm:PMM0462.
- Base Q + tRNA guanine <-> tRNA queuine + Guanine in the cytosol. tRNA-guanine:queuine tRNA-ribosyltransferase (EC 2.4.2.29), encoded by psf:PSE_3210 or ops:A8A54_05020.
- 5beta-Cholestane-3alpha,7alpha,26-triol + NAD <-> NADH + H+ + 3alpha,7alpha-Dihydroxy-5beta-cholestan-26-al in the cytosol. rxn03282 (EC 1.1.1.1), encoded by bpe:BP0777 or gym:GYMC10_3212 or brj:BKD03_06695 or bpt:Bpet3517 or bxe:Bxe_C1266 or sfd:USDA257_c42170 or agr:AGROH133_06409 or oan:Oant_3883.
- 3alpha,7alpha-Dihydroxy-5beta-cholestan-26-al + H2O + NAD <-> 3alpha,7alpha-Dihydroxy-5beta-cholestanate + NADH + 2 H+ in the cytosol. 3alpha,7alpha-Dihydroxy-5beta-cholestan-26-al:NAD+ oxidoreductase (EC 1.2.1.3), encoded by bxe:Bxe_A0172 or oan:Oant_3782 or ctt:CtCNB1_3907 or oan:Oant_1459 or tpro:Ga0080559_TMP4188 or oan:Oant_1286.
- Acyl-[acyl-carrier protein] + NADP <-> trans-2,3-Dehydroacyl-[acyl-carrier protein] + NADPH + H+ in the cytosol. 1.3.1.10-RXN (EC 1.3.1.104, 1.3.1.39), encoded by mrm:A7982_02081 or oan:Oant_0741 or bme:BMEI1512.
- Adenylylselenate + ATP <-> 3'-Phosphoadenylylselenate + ADP + H+ in the cytosol. ATP:adenylylsulfate 3'-phosphotransferase (EC 2.7.1.25), encoded by brk:CWS35_01960 or lug:FPZ22_04235 or gak:X907_0578 or sno:Snov_3279 or ops:A8A54_00705 or anc:GBB76_10480.
- 2-Dehydro-D-galactonate + NADP <-> 2,5-diketo-D-gluconate + NADPH + H+ in the cytosol. 2-dehydro-L-idonate:NADP+ 5-oxidoreductase (EC 1.1.1.274), encoded by bmel:DK63_2198 or halr:EFA46_003105 or cauf:CSW63_02940.
- 7,8-Dihydrobiopterin + NADP <-> Sepiapterin + NADPH + H+ in the cytosol. 7,8-Dihydrobiopterin:NADP+ oxidoreductase (EC 1.1.1.153), encoded by age:AA314_02253.
- 6-O-phosphonato-alpha-D-glucopyranose + NADP <-> NADPH + H+ + 6-phospho-D-glucono-1-5-lactone in the cytosol. Glucose 6-Phosphate Dehydrogenase (G6P-A) (EC 1.1.1.49), encoded by oan:Oant_3956.
- D-Glc-beta-(1->4)-Glc-alpha-1-diphospho-ditrans,octacis-undecaprenol + GDP-mannose <-> D-Man-alpha-(1->3)-D-Glc-beta-(1->4)-D-Glc-alpha-1-diphospho-ditrans,octacis-undecaprenol + GDP in the cytosol. GDP-mannose:D-Glc-beta-(1->4)-Glc-alpha-1-diphospho-ditrans,octacis-undecaprenol 3-alpha-mannosyltransferase (EC 2.4.1.252), encoded by hmc:HYPMC_1765.
- Pyruvate + 2-Hydroxyethyl-ThPP <-> (2S)-2-hydroxy-2-methyl-3-oxobutanoate + TPP in the cytosol. (S)-2-Acetolactate pyruvate-lyase (carboxylating) (EC 2.2.1.6), encoded by bof:FQV39_10725 or oan:Oant_1410 or oan:Oant_1805 or oan:Oant_1804 or rlb:RLEG3_08675 or bpp:BPI_II558.
- 2-Oxobutyrate + 2-Hydroxyethyl-ThPP <-> 2-Aceto-2-hydroxybutanoate + TPP in the cytosol. (S)-2-Aceto-2-hydroxybutanoate pyruvate-lyase (carboxylating) (EC 2.2.1.6), encoded by bof:FQV39_10725 or oan:Oant_1410 or oan:Oant_1805 or oan:Oant_1804 or rlb:RLEG3_08675 or bpp:BPI_II558.
- Pyruvate + 2-Hydroxyethyl-ThPP <-> TPP + ALCTT in the cytosol. 2-Acetolactate pyruvate-lyase (carboxylating) (EC 2.2.1.6), encoded by bof:FQV39_10725 or oan:Oant_1410 or oan:Oant_1805 or oan:Oant_1804 or rlb:RLEG3_08675 or bpp:BPI_II558.
- N-Acetylmuramoyl-Ala + H2O <-> N-Acetyl-D-muramoate + L-Alanine in the cytosol. N-Acetylmuramoyl-Ala amidohydrolase (EC 3.5.1.28), encoded by bamb:BAPNAU_1092 or pamn:JCM7685_2567 or jpo:G7058_00425 or lagl:BEN83_03485 or krh:KRH_23490 or kzo:NCTC404_02059 or asm:MOUSESFB_0218 or dov:DSCO28_44340 or mfn:Ga0123462_1159 or tmb:Thimo_3200 or oan:Oant_1732 or oan:Oant_2267 or pow:IJ21_47920.
- [Protein]-L-serine + UDP-N-acetylglucosamine <-> [Protein]-3-O-(N-acetyl-D-glucosaminyl)-L-serine + UDP in the cytosol. UDP-N-acetyl-D-glucosamine:protein-O-beta-N-acetyl-D-glucosaminyl transferase (EC 2.4.1.255), encoded by maes:Ga0123461_0180 or hadh:FRZ61_34880.
- 7 H+ + Selenite + 6 Reducedferredoxin <-> 3 H2O + Selenide + 6 Oxidizedferredoxin in the cytosol. Hydrogen-sulfide:ferredoxin oxidoreductase (EC 1.8.7.1), encoded by nio:NITINOP_1273.
- 2 H+ + 2 Reducedferredoxin <-> 2 Oxidizedferredoxin + H2 in the cytosol. (FeFe)-hydrogenase (EC 1.12.7.2, 1.12.99.-), encoded by thg:TCELL_1277 or barc:AOA65_1904 or cpo:COPRO5265_0933.
- Neurosporene + H2 -> zeta-Carotene in the cytosol. Zeta Carotene Hydrogen Donor Oxygen Oxidoreductase, encoded by lbw:C3V36_08275.
- dTDPglucose <-> dTDP-galactose in the cytosol. dTDPglucose 4-epimerase (EC 5.1.3.2), encoded by bof:FQV39_13615 or ops:A8A54_04910 or bsed:DN745_17615 or sacd:HS1genome_1653 or mtu:Rv0806c or mgk:FSB76_29105 or paby:Ga0080574_TMP3456 or brj:BKD03_07310.
- Ethanol + Q <-> Acetaldehyde + QH2 in the cytosol. ethanol:quinone oxidoreductase (EC 1.1.5.5), encoded by pcj:CUJ87_18300 or ppz:H045_06715 or hml:HmaOT1_01705.
- tRNA uridine + C15812 + ATP <-> tRNA containing s2U + C15811 + PPi + AMP in the cytosol. [enzyme]-S-sulfanylcysteine:tRNA-uridine sulfurtransferase(ATP-hydrolysing) (EC 2.8.1.4), encoded by oan:Oant_1576.
- S-(3-Methylbutanoyl)-dihydrolipoamide + CoA <-> Dihydrolipoamide + Isovaleryl-CoA in the cytosol. Dihydrolipoyllysine-Residue (2-Methylpropanoyl)Transferase, Isovaleryl-Coa Forming (EC 2.3.1.168), encoded by oan:Oant_3553.
- S-(2-Methylbutanoyl)-dihydrolipoamide + CoA <-> 2-Methylbutyryl-CoA + Dihydrolipoamide in the cytosol. Dihydrolipoyllysine-Residue (2-Methylpropanoyl)Transferase, 2-Methylbutanoyl-Coa Forming (EC 2.3.1.168), encoded by oan:Oant_3553.
- NAD + Dihydrolipoamide <-> NADH + H+ + Lipoamide in the cytosol. Dihydrolipoamide Dehydrogenase (EC 1.8.1.4), encoded by bms:BR1126 or ops:A8A54_13960 or ops:A8A54_17095.
- Lipoamide + Pyruvate + H+ -> CO2 + S-Acetyldihydrolipoamide in the cytosol. PYRUVATEDECARB-RXN (EC 1.2.4.1), encoded by ops:A8A54_05250 or scg:SCI_0939 or och:CES85_1266 or soi:I872_04535 or mmyr:MXMO3_01385 or gsu:GSU2436.
- H+ + 3-Methyl-2-oxobutanoate + Lipoamide -> CO2 + S-(2-Methylpropionyl)-dihydrolipoamide in the cytosol. 3-Methyl-2-Oxobutanoate:Lipoamide Oxidoreductase(Decarboxylating And Acceptor-2-Methylpropanoylating) (EC 1.2.4.4), encoded by sta:STHERM_c19760 or ops:A8A54_13975 or rrd:RradSPS_2475 or brj:BKD03_03865 or phm:PSMK_10410 or och:CES85_3444.
- 2-Oxo-3-methylvalerate + H+ + Lipoamide <-> CO2 + S-(2-Methylbutanoyl)-dihydrolipoamide in the cytosol. 2-oxoisovalerate dehydrogenase, putative / 3-methyl-2-oxobutanoate dehydrogenase, putative / branched-chain alpha-keto acid dehydrogenase E1 alpha subunit, putative (EC 1.2.4.4), encoded by sta:STHERM_c19760 or ops:A8A54_13975 or rrd:RradSPS_2475 or brj:BKD03_03865 or phm:PSMK_10410 or och:CES85_3444.
- Selenocystathionine + H2O <-> NH3 + 2-Oxobutyrate + Selenocysteine in the cytosol. Selenocystathionine Lysteine-lyase (deaminating) (EC 4.4.1.1), encoded by oan:Oant_4374.
- 2 1,3,7-Trimethyluric acid + 2 H2O + 3 O2 + 4 H+ -> 2 3,6,8-Trimethylallantoin + 2 CO2 + 2 H2O2 in the cytosol. R07981_c, encoded by sme:SM_b21284.
- D-Glucuronyl-N-acetyl-1,3-beta-D-galactosaminylproteoglycan + UDP-N-acetyl-D-galactosamine <-> N-Acetyl-beta-D-galactosaminyl-1,4-beta-D-glucuronyl-N-acetyl-1,3- beta-D-galactosaminylproteoglycan + UDP in the cytosol. Udp-N-Acetyl-D-Galactosamine:D-Glucuronyl-N-Acetyl-1,3-Beta-D-Galactosaminylproteoglycan Beta-1,4-N-Acetylgalactosaminyltransferase (EC 2.4.1.175), encoded by this:HZT40_01845 or pmu:PM0775.
- NAD + 4-(Phosphonooxy)-threonine -> NADH + CO2 + 3-Amino-2-oxopropyl phosphate in the cytosol. 4-(phosphonooxy)threonine:NAD oxidoreductase (EC 1.1.1.262), encoded by oah:DR92_2082 or rhj:HZY79_12550.
- H2O + Adenosine 3-5-bisphosphate -> Phosphate + AMP in the cytosol. 3'(2'),5'-BISPHOSPHATE-NUCLEOTIDASE-RXN (EC 3.1.3.7), encoded by dat:HRM2_10850 or oah:DR92_45.
- N-Acetyl-beta-D-glucosamine + ATP <-> 2-acetamido-2-deoxy-1-O-phosphonato-alpha-D-glucopyranose + ADP + H+ in the cytosol. ATP:N-acetyl-D-glucosamine 1-phosphotransferase (EC 2.7.1.162), encoded by ecog:FIV45_00980 or brj:BKD03_11285.
- H2O + L-methylmalonyl-CoA -> CoA + H+ + Methylmalonate in the cytosol. rxn02425, encoded by six:BSY16_3654.
- D-GlcA-beta-(1->2)-D-Man-alpha-(1->3)-D-Glc-beta-(1->4)-D-Glc-alpha-1-diphospho-ditrans,octacis-undecaprenol + GDP-mannose <-> D-Man-beta-(1,4)- GlcA-beta-(1,2)-D-Man-alpha-(1,3)-D-Glc-beta-(1,4)-Glc-alpha-1-diphosphoundecaprenol + GDP in the cytosol. GDP-mannose:GlcA-beta-(1->2)-D-Man-alpha-(1->3)-D-Glc-beta-(1->4)-D-Glc-alpha-1-diphospho-ditrans,octacis-undecaprenol 4-beta-mannosyltransferase (EC 2.4.1.251), encoded by moy:CVS54_00661.
- tRNA with a 3' cytidine + CTP <-> tRNA with a 3' CC + PPi + H+ in the cytosol. CTP:tRNA cytidylyltransferase (EC 2.7.7.72), encoded by atm:ANT_10620 or bme:BMEI0463.
- tRNA with a 3' CC + ATP <-> tRNA with a 3' CCA end + PPi + H+ in the cytosol. ATP:tRNA adenylyltransferase (EC 2.7.7.72), encoded by atm:ANT_10620 or bme:BMEI0463.
- N-Acyl-L-homoserine lactone + H2O <-> N-Acyl-L-homoserine + H+ in the cytosol. N-acyl-L-homoserine-lactone lactonohydrolase (EC 3.1.1.81), encoded by dku:Desku_0586 or sgp:SpiGrapes_2393.
- Fructoselysine 6-phosphate + H2O <-> D-Lysine + beta-D-Glucose 6-phosphate in the cytosol. R08125 (EC 3.5.-.-), encoded by smd:Smed_5462.
- Se-Adenosylselenohomocysteine + H2O <-> Selenohomocysteine + Adenosine in the cytosol. Se-Adenosylselenohomocysteine hydrolase (EC 3.3.1.1), encoded by brj:BKD03_11300.
- O2 + L-Malate -> H2O2 + Oxaloacetate in the cytosol. Malate Oxidase (EC 1.1.3.3), encoded by acti:UA75_05545.
- 2-Inosose -> D-2,3-Diketo 4-deoxy-epi-inositol + H2O in the cytosol. R05659, encoded by oan:Oant_3839 or baml:BAM5036_3594.
- 4-Carboxy-2-oxo-3-hexenedioate <-> 4-Carboxy-2-hydroxyhexa-2,4-dienedioate in the cytosol. 4-Carboxy-2-oxo-3-hexenedioate delta2,delta4-2-oxo,delta3-isomerase (EC 5.3.3.10), encoded by bme:BMEII0134.
- (R)-3-Hydroxyacyl-CoA <-> H2O + trans-2-Enoyl-CoA in the cytosol. (3R)-3-hydroxyacyl-CoA hydro-lyase (EC 4.2.1.119), encoded by pcay:FRD00_09620.
- Xylitol + O2 -> Xylose + H2O2 in the cytosol. xylitol:oxygen oxidoreductase (EC 1.1.3.41), encoded by ach:Achl_0055.
- NADH + H+ + Oxidized glutathione <-> NAD + 2 GSH in the cytosol. glutathione-disulfide reductase (EC 1.8.1.7), encoded by och:CES85_1127.
- kdo2-lipid a + Undecaprenyl phosphate alpha-L-Ara4N <-> alpha-Kdo-(2->4)-alpha-Kdo-(2->6)-[4-P-L-Ara4N]-lipid A + (2Z,6Z,10Z,14Z,18Z,22Z,26Z,30Z,34E,38E)-3,7,11,15,19,23,27,31,35,39,43-undecamethyltetratetraconta-2,6,10,14,18,22,26,30,34,38,42-undecaen-1-yl phosphate in the cytosol. 4-amino-4-deoxy-alpha-L-arabinopyranosyl ditrans,octacis-undecaprenyl phosphate:KDO2-lipid A 4-amino-4-deoxy-alpha-L-arabinopyranosyltransferase (EC 2.4.2.43), encoded by alm:AO498_13515.
- (2Z,6Z,10Z,14Z,18Z,22Z,26Z,30Z,34E,38E)-3,7,11,15,19,23,27,31,35,39,43-undecamethyltetratetraconta-2,6,10,14,18,22,26,30,34,38,42-undecaen-1-yl phosphate + UDP-glucose <-> alpha-D-Glucopyranosyl-diphospho-ditrans,octacis-undecaprenol + UMP in the cytosol. UDP-glucose:ditrans,octacis-undecaprenyl-phosphate glucose phosphotransferase (EC 2.7.8.31), encoded by nim:W01_08590.
- Lipid IV(A) + Undecaprenyl phosphate alpha-L-Ara4N <-> Lipid IIA + (2Z,6Z,10Z,14Z,18Z,22Z,26Z,30Z,34E,38E)-3,7,11,15,19,23,27,31,35,39,43-undecamethyltetratetraconta-2,6,10,14,18,22,26,30,34,38,42-undecaen-1-yl phosphate in the cytosol. Undecaprenyl Phosphate-Alpha-L-Ara4N Transferase (EC 2.4.2.43), encoded by alm:AO498_13515.
- kdo2-lipid iva + Undecaprenyl phosphate alpha-L-Ara4N <-> 4'-alpha-L-Ara4N-alpha-KDO-(2->4)-alpha-KDO-(2->6)-lipid IVA + (2Z,6Z,10Z,14Z,18Z,22Z,26Z,30Z,34E,38E)-3,7,11,15,19,23,27,31,35,39,43-undecamethyltetratetraconta-2,6,10,14,18,22,26,30,34,38,42-undecaen-1-yl phosphate in the cytosol. Undecaprenyl Phosphate-Alpha-L-Ara4N Transferase (EC 2.4.2.43), encoded by alm:AO498_13515.
- H2O + 2 NAD + L-Histidinol <-> 2 NADH + 3 H+ + L-Histidine in the cytosol. Histidinol dehydrogenase (EC 1.1.1.23), encoded by oan:Oant_3581 or bcv:Bcav_2396 or oan:Oant_0326.
- H+ + 5 PRPP + 3 Quinolinate -> 6 PPi + 13 CO + 3 Nicotinate ribonucleotide in the cytosol. Nicotinate Nucleotide Pyrophosphate Phosphoribosyltransferase Carboxylating, encoded by oan:Oant_0431.
- 3-Oxo-2-methylpropanoate + NAD + CoA <-> NADH + CO2 + Propionyl-CoA in the cytosol. 2-Methyl-3-oxopropanoate:NAD+ oxidoreductase (CoA-propanoylating) (EC 1.2.1.27), encoded by ops:A8A54_09330.
- Aldoxime <-> H2O + R-CN in the cytosol. Acetaldehyde oxime hydro-lyase (EC 4.99.1.5), encoded by noh:G5V57_16060.
- NADP + Sorbitol <-> L-Sorbose + NADPH + H+ in the cytosol. D-glucitol:NADP+ oxidoreductase (EC 1.1.1.289), encoded by ntr:B0W44_16760.
- S-Adenosyl-L-methionine + 2 S + Protein N6-(octanoyl)lysine <-> Protein N6-(lipoyl)lysine + L-Methionine + H+ + 5'-Deoxyadenosine in the cytosol. Protein N6 Octanoyl Lysine Sulfur Sulfurtransferase, encoded by bme:BMEI0859.
- Citrate <-> Isocitrate in the cytosol. Aconitate Hydratase, Glyoxysome (EC 4.2.1.3), encoded by hyf:DTO96_101282 or oan:Oant_0105.
- Glycodeoxycholate + H2O <-> Deoxycholate + Glycine in the cytosol. Glycodeoxycholate amidohydrolase (EC 3.5.1.24), encoded by mey:TM49_20510.
- Taurodeoxycholate + H2O <-> Taurine + Deoxycholate in the cytosol. Taurodeoxycholate amidohydrolase (EC 3.5.1.24), encoded by mey:TM49_20510.
- 4a-Hydroxytetrahydrobiopterin <-> Dihydrobiopterin + H2O in the cytosol. 4a-hydroxytetrahydrobiopterin hydro-lyase (EC 4.2.1.96), encoded by oan:Oant_0094.
- H2O + ATP + Selenomethionine <-> Se-Adenosylselenomethionine + Phosphate + PPi + H+ in the cytosol. Atp:L-Selenomethione S-Adenosyltransferase (EC 2.5.1.6), encoded by bcas:DA85_10380.
- Undecaprenyl-diphospho-N-acetylmuramoyl-(N-acetylglucosamine)-L-alanyl-gamma-D-glutamyl-L-lysyl-D-alanyl-D-alanine + Undecaprenyl-diphospho-N-acetylmuramoyl--N-acetylglucosamine-L-ala-D-glu-meso-2-6-diaminopimeloyl-D-ala-D-ala + 4 ATP + H2O -> generic peptidoglycan (mass) + Bactoprenyl diphosphate + 0.5 D-Alanine + 4 ADP + 4 Phosphate in the cytosol. Peptidoglycan synthesis, no gene assigned.
- 0.05 generic peptidoglycan (mass) + 2 lipopolysaccharide (Ecoli) -> Cell Wall polymer in the cytosol. Gram negative cell wall biosynthesis, no gene assigned.
- 0.05 Teichoic acid + 1.5 generic peptidoglycan (mass) -> Cell Wall polymer in the cytosol. Gram positive cell wall biosynthesis, no gene assigned.
- dATP + 0.5 dCTP + TTP + 0.5 dGTP + 4 ATP + H2O -> DNA replication + 4 ADP + 4 Phosphate + PPi in the cytosol. DNA replication, no gene assigned.
- N-Acetyl-beta-D-mannosaminyl-1,4-N-acetyl-D- glucosaminyldiphosphoundecaprenol + CDPglycerol -> Teichoic acid + CMP in the cytosol. Teichoic acid biosynthesis, no gene assigned.
- H2O [extracellular] + 2 K+ [extracellular] + 3 Na+ [extracellular] + ATP [cytosol] <-> 2 K+ [cytosol] + 3 Na+ [cytosol] + ADP [cytosol] + Phosphate [cytosol] + H+ [cytosol]. Sodium Pump (EC 3.6.3.9, 7.2.2.l), no gene assigned.
- 3 ADP-L-glycero-D-manno-heptose + 2 UDP-glucose + 4 H+ + 2 CDPethanolamine + 3 CMP-KDO + kdo2-lipid a <-> lipopolysaccharide (Ecoli) + 3 ADP + 2 UDP + 3 CMP + 2 CDP in the cytosol. Lipopolysaccharide synthesis (Ecoli), no gene assigned.
- Fenchyl alcohol + NAD + H+ <-> (R)-(+)-Citronellal + NADH in the cytosol. alcohol dehydrogenase [NAD(P)+] (EC 1.1.1.71), no gene assigned.
- H2O + NADP + (R)-(+)-Citronellal <-> Decanoate + NADPH in the cytosol. Aldehyde Dehydrogenase [Nad(P)+] (EC 1.2.1.5), no gene assigned.
- CDP-1,2-ditetradecanoylglycerol + H2O <-> CMP + H+ + 1,2-ditetradecanoyl-sn-glycerol 3-phosphate in the cytosol. CDP-Diacylglycerol pyrophostatase (n-C14:0) (EC 3.6.1.26), no gene assigned.
- 1,2-Diacyl-sn-glycerol ditetradecanoyl + ATP <-> ADP + 1,2-ditetradecanoyl-sn-glycerol 3-phosphate in the cytosol. diacylglycerol kinase (n-C14:0) (EC 2.7.1.107), no gene assigned.
- 1,2-Diacyl-sn-glycerol dihexadecanoyl + UDP-glucose <-> UDP + Monoglucosyl-1,2 dipalmitoylglycerol in the cytosol. palmitoyl-UDP-glucosyltransferase (monoglucosyl), no gene assigned.
- Monoglucosyl-1,2 dipalmitoylglycerol + UDP-glucose <-> Diglucosyl-1,2 dipalmitoylglycerol + UDP in the cytosol. palmitoyl-UDP-glucosyltransferase (diglucosyl), no gene assigned.
- ATP + 1,2-Diacyl-sn-glycerol dihexadecanoyl <-> ADP + 1,2-dihexadecanoyl-sn-glycerol 3-phosphate in the cytosol. diacylglycerol kinase (n-C16:0) (EC 2.7.1.107), no gene assigned.
- CTP + 1,2-dihexadecanoyl-sn-glycerol 3-phosphate <-> PPi + H+ + CDP-1,2-dihexadecanoylglycerol in the cytosol. CDP-diacylglycerol synthetase (n-C16:0) (EC 2.7.7.41), no gene assigned.
- UDP-glucose + 1,2-Diacyl-sn-glycerol ditetradecanoyl <-> UDP + Monoglucosyl-1,2 dimyristoylglycerol in the cytosol. myristoyl-UDP-glucosyltransferase (monoglucosyl), no gene assigned.
- Monoglucosyl-1,2 dimyristoylglycerol + UDP-glucose <-> Diglucosyl-1,2 dimyristoylglycerol + UDP in the cytosol. myristoyl-UDP-glucosyltransferase (diglucosyl), no gene assigned.
- GTP + Mevalonic acid <-> GDP + H+ + 5-phosphomevalonate in the cytosol. mevalonate kinase (gtp), no gene assigned.
- 0.5 CTP + 0.5 UTP + 2 ATP + 0.5 GTP + H2O -> RNA transcription + 2 ADP + 2 Phosphate + PPi in the cytosol. RNA transcription, no gene assigned.
- H2O + Nitrite + 2 Cytochrome c3+ <-> Nitrate + 3 H+ + 2 Cytochrome c2+ in the cytosol. Nitrite:(acceptor) oxidoreductase (EC 1.7.99.4), encoded by csz:CSSP291_07365 or rlu:RLEG12_18395.
- O2 + 4 H+ + 4 Cytochrome c2+ <-> 2 H2O + 4 Cytochrome c3+ in the cytosol. Cytochrome C Oxidase (EC 1.7.2.1, 1.9.3.1), encoded by hhy:Halhy_4875 or oan:Oant_0581 or oan:Oant_0582 or oan:Oant_0586 or bov:BOV_0478 or rhj:HZY79_01585 or pspi:PS2015_32.
- 3 O2 + 12 H+ + 4 Cytochrome c2+ <-> 6 H2O + 4 Cytochrome c3+ in the cytosol. Ferrocytochrome C Oxygen Oxidoreductase, no gene assigned.

Genes: afl:Aflv_0274, aac:Aaci_0661, grc:GI584_17615, pms:KNP414_07180, anm:GFC28_2744, anx:ACH33_00660, saca:FFV09_07210, bagr:BA6348_22850, och:CES85_3506, lagg:B0E33_10030, mvq:MYVA_1393, vei:Veis_0353, oan:Oant_4246, oan:Oant_3309, din:Selin_2550, mum:FCL38_02605, sulf:CAP31_05005, oan:Oant_3677, sfu:Sfum_0719, samy:DB32_003169, pdx:Psed_6431, let:O77CONTIG1_02392, mme:Marme_1643, nmu:Nmul_A1501, pseg:D3H65_14115, dto:TOL2_C38020, dcb:C3Y92_03050, syz:MYO_12290, mamo:A6B35_20645, gba:J421_2715, mop:Mesop_3622, tmb:Thimo_0625, sua:Saut_1873, oan:Oant_3654, ank:AnaeK_3557, aoz:HUE56_18840, mbu:Mbur_1899, mnr:ACZ75_01145, magn:WV31_00700, pmob:HG718_05420, ahu:A6A40_04110, smiz:4412673_01428, mtea:DK419_19310, mhey:H2LOC_006745, pseg:D3H65_12040, mmh:Mmah_1021, rcp:RCAP_rcc02634, pgo:FSB84_16470, mya:MORIYA_1517, ark:D6B99_09295, mpy:Mpsy_1340, azt:TSH58p_27340, pact:CA264_10595, dbr:Deba_0532, esj:SJ05684_b55300, rsp:RSP_3025, dat:HRM2_16600, bmr:BMI_I1053, oan:Oant_0190, rpc:RPC_0660, mtun:MTUNDRAET4_0241.2, shz:shn_31710, pspu:NA29_13740, rsa:RSal33209_0845, oah:DR92_4484, oan:Oant_4790, ead:OV14_b0543, ops:A8A54_06840, oan:Oant_4414, noa:BKM31_32915, lxy:O159_27230, now:GBF35_11770, bcn:Bcen_5207, bme:BMEI1779, oan:Oant_0129, pfla:Pflav_073950, ops:A8A54_16710, oah:DR92_1945, rpm:RSPPHO_02409, oan:Oant_2140, thap:FNC98_15825, bxe:Bxe_A0172, oan:Oant_3782, ctt:CtCNB1_3907, oan:Oant_1459, tpro:Ga0080559_TMP4188, oan:Oant_1286, ops:A8A54_05250, scg:SCI_0939, och:CES85_1266, soi:I872_04535, mmyr:MXMO3_01385, gsu:GSU2436, pmm:PMM0462, psf:PSE_3210, ops:A8A54_05020, bpe:BP0777, gym:GYMC10_3212, brj:BKD03_06695, bpt:Bpet3517, bxe:Bxe_C1266, sfd:USDA257_c42170, agr:AGROH133_06409, oan:Oant_3883, mrm:A7982_02081, oan:Oant_0741, bme:BMEI1512, brk:CWS35_01960, lug:FPZ22_04235, gak:X907_0578, sno:Snov_3279, ops:A8A54_00705, anc:GBB76_10480, bmel:DK63_2198, halr:EFA46_003105, cauf:CSW63_02940, age:AA314_02253, oan:Oant_3956, hmc:HYPMC_1765, paru:CYR75_12715, oan:Oant_3299, tpro:Ga0080559_TMP4185, bof:FQV39_10725, oan:Oant_1410, oan:Oant_1805, oan:Oant_1804, rlb:RLEG3_08675, bpp:BPI_II558, bamb:BAPNAU_1092, pamn:JCM7685_2567, jpo:G7058_00425, lagl:BEN83_03485, krh:KRH_23490, kzo:NCTC404_02059, asm:MOUSESFB_0218, dov:DSCO28_44340, mfn:Ga0123462_1159, tmb:Thimo_3200, oan:Oant_1732, oan:Oant_2267, pow:IJ21_47920, maes:Ga0123461_0180, hadh:FRZ61_34880, nio:NITINOP_1273, bof:FQV39_13615, ops:A8A54_04910, bsed:DN745_17615, sacd:HS1genome_1653, mtu:Rv0806c, mgk:FSB76_29105, paby:Ga0080574_TMP3456, brj:BKD03_07310, pcj:CUJ87_18300, ppz:H045_06715, hml:HmaOT1_01705, csz:CSSP291_07365, rlu:RLEG12_18395, ag:CAA35093, mmw:Mmwyl1_0488, oan:Oant_1576, oan:Oant_3553, oan:Oant_4374, sme:SM_b21284, sta:STHERM_c19760, ops:A8A54_13975, rrd:RradSPS_2475, brj:BKD03_03865, phm:PSMK_10410, och:CES85_3444, this:HZT40_01845, pmu:PM0775, oah:DR92_2082, rhj:HZY79_12550, boj:CBF45_09190, lew:DAI21_21145, dat:HRM2_10850, oah:DR92_45, bme:BMEI2020, och:CES85_2542, ecog:FIV45_00980, brj:BKD03_11285, hhy:Halhy_4875, oan:Oant_0581, oan:Oant_0582, oan:Oant_0586, bov:BOV_0478, rhj:HZY79_01585, pspi:PS2015_32, six:BSY16_3654, thg:TCELL_1277, barc:AOA65_1904, cpo:COPRO5265_0933, moy:CVS54_00661, atm:ANT_10620, bme:BMEI0463, dku:Desku_0586, sgp:SpiGrapes_2393, hch:HCH_00360, smd:Smed_5462, brj:BKD03_11300, acti:UA75_05545, oan:Oant_3839, baml:BAM5036_3594, bme:BMEII0134, bms:BR1126, ops:A8A54_13960, ops:A8A54_17095, pcay:FRD00_09620, ach:Achl_0055, nim:W01_08590, och:CES85_1127, alm:AO498_13515, oan:Oant_3581, bcv:Bcav_2396, oan:Oant_0326, oan:Oant_0431, ops:A8A54_09330, noh:G5V57_16060, ntr:B0W44_16760, bme:BMEI0859, hyf:DTO96_101282, oan:Oant_0105, mey:TM49_20510, ret:RHE_PE00244, lbw:C3V36_08275, oan:Oant_0094, bcas:DA85_10380, och:CES85_0977